5-phospho-alpha-D-ribose 1-diphosphate biosynthesis in Bartonella fuyuanensis

Class: Metabolic intermediate biosynthesis. Proteins placed by automatic annotation (unreviewed entries).

Sub-pathway: 5-phospho-alpha-D-ribose 1-diphosphate from D-ribose 5-phosphate (route I)
Step 1 of 1: ribose-phosphate diphosphokinase (EC 2.7.6.1). Genes: prs (GGR08_001152, A0A840DZB1)
  D-ribose 5-phosphate + ATP = 5-phospho-alpha-D-ribose 1-diphosphate + AMP + H(+) [RHEA:15609]
